AGORA2 Aeromonas veronii TH0426: Fatty acid synthesis (part 1 of 2)
Organism: Aeromonas veronii TH0426
110 reactions and 21 genes.

1. 3-hydroxyacyl-CoA dehydratase (3-hydroxyisobutyryl-CoA), EC 4.2.1.17
   2-Methylprop-2-enoyl-CoA + Water → (S)-3-Hydroxyisobutyryl-CoA  (cytosol)
   Genes: Aeromonas_veronii_TH0426__.RAST.CDS.2176 or Aeromonas_veronii_TH0426__.RAST.CDS.2153 or Aeromonas_veronii_TH0426__.RAST.CDS.173 or Aeromonas_veronii_TH0426__.RAST.CDS.2009 or Aeromonas_veronii_TH0426__.RAST.CDS.869

2. 2-Methylprop-2-enoyl-CoA (2-Methylbut-2-enoyl-CoA), EC 4.2.1.17
   2-methylcrotonoyl-CoA(4-) + Water ⇌ (2S,3S)-3-hydroxy-2-methylbutanoyl-CoA(4-)  (cytosol)
   Genes: Aeromonas_veronii_TH0426__.RAST.CDS.2153 or Aeromonas_veronii_TH0426__.RAST.CDS.173 or Aeromonas_veronii_TH0426__.RAST.CDS.2176 or Aeromonas_veronii_TH0426__.RAST.CDS.869 or Aeromonas_veronii_TH0426__.RAST.CDS.2009

3. 3-hydroxyacyl-CoA dehydrogenase (2-Methylacetoacetyl-CoA), EC 1.1.1.35
   (2S,3S)-3-hydroxy-2-methylbutanoyl-CoA(4-) + Nicotinamide adenine dinucleotide ⇌ 2-methylacetoacetyl-CoA(4-) + proton + Nicotinamide adenine dinucleotide - reduced  (cytosol)
   Genes: (Aeromonas_veronii_TH0426__.RAST.CDS.2009 or Aeromonas_veronii_TH0426__.RAST.CDS.173) and unknown gene

4. Fatty-Acid- Coenzyme A Ligase (Tetradecanoate), EC 6.2.1.3
   ATP + Coenzyme A + tetradecanoate (n-C14:0) → AMP + Diphosphate + Tetradecanoyl-CoA (n-C14:0CoA)  (cytosol)
   Genes: Aeromonas_veronii_TH0426__.RAST.CDS.1825 or Aeromonas_veronii_TH0426__.RAST.CDS.1283 or Aeromonas_veronii_TH0426__.RAST.CDS.4113 or Aeromonas_veronii_TH0426__.RAST.CDS.1599

5. C160 Fatty Acid Activation, EC 6.2.1.3
   ATP + Coenzyme A + Hexadecanoate (n-C16:0) → AMP + Palmitoyl-CoA (n-C16:0CoA) + Diphosphate  (cytosol)
   Genes: Aeromonas_veronii_TH0426__.RAST.CDS.4113 or Aeromonas_veronii_TH0426__.RAST.CDS.1599 or Aeromonas_veronii_TH0426__.RAST.CDS.1283 or Aeromonas_veronii_TH0426__.RAST.CDS.1825

6. Fatty-Acid- Coenzyme A Ligase (Hexadecenoate)
   ATP + Coenzyme A + Hexadecenoate (n-C16:1) ⇌ AMP + Hexadecenoyl-CoA (n-C16:1CoA) + Diphosphate  (cytosol)
   Genes: Aeromonas_veronii_TH0426__.RAST.CDS.4113 or Aeromonas_veronii_TH0426__.RAST.CDS.1599 or Aeromonas_veronii_TH0426__.RAST.CDS.1283 or Aeromonas_veronii_TH0426__.RAST.CDS.1825

7. C180 Fatty Acid Activation, EC 6.2.1.3
   ATP + Coenzyme A + octadecanoate (n-C18:0) → AMP + Diphosphate + Stearoyl-CoA (n-C18:0CoA)  (cytosol)
   Genes: Aeromonas_veronii_TH0426__.RAST.CDS.1825 or Aeromonas_veronii_TH0426__.RAST.CDS.1283 or Aeromonas_veronii_TH0426__.RAST.CDS.1599 or Aeromonas_veronii_TH0426__.RAST.CDS.4113

8. C181 Fatty Acid Activation, EC 6.2.1.3
   ATP + Coenzyme A + octadecenoate (n-C18:1) → AMP + Octadecenoyl-CoA (n-C18:1CoA) + Diphosphate  (cytosol)
   Genes: Aeromonas_veronii_TH0426__.RAST.CDS.1283 or Aeromonas_veronii_TH0426__.RAST.CDS.4113 or Aeromonas_veronii_TH0426__.RAST.CDS.1599 or Aeromonas_veronii_TH0426__.RAST.CDS.1825

9. fatty-acid--CoA ligase (ANTEISO15), EC 6.2.1.3
   ATP + Coenzyme A + Fatty acid (Anteiso-C15:0) ⇌ fa4coa,Anteiso-C15:0 CoA Anteisopentadecanoyl-CoA + AMP + Diphosphate  (cytosol)
   Genes: Aeromonas_veronii_TH0426__.RAST.CDS.1825 or Aeromonas_veronii_TH0426__.RAST.CDS.1283 or Aeromonas_veronii_TH0426__.RAST.CDS.4113 or Aeromonas_veronii_TH0426__.RAST.CDS.1599

10. fatty-acid--CoA ligase (ANTEISO17), EC 6.2.1.3
   ATP + Coenzyme A + Fatty acid (Anteiso-C17:0) ⇌ fa12coa,Anteiso-C17:0 CoA Anteisoheptadecanoyl-CoA + AMP + Diphosphate  (cytosol)
   Genes: Aeromonas_veronii_TH0426__.RAST.CDS.1825 or Aeromonas_veronii_TH0426__.RAST.CDS.4113 or Aeromonas_veronii_TH0426__.RAST.CDS.1599 or Aeromonas_veronii_TH0426__.RAST.CDS.1283

11. fatty-acid--CoA ligase (ISO14), EC 6.2.1.3
   ATP + Coenzyme A + Fatty acid (Iso-C14:0) ⇌ AMP + fa1coa,Iso-C14:0 CoA Isotetradecanoyl-CoA + Diphosphate  (cytosol)
   Genes: Aeromonas_veronii_TH0426__.RAST.CDS.1283 or Aeromonas_veronii_TH0426__.RAST.CDS.4113 or Aeromonas_veronii_TH0426__.RAST.CDS.1599 or Aeromonas_veronii_TH0426__.RAST.CDS.1825

12. fatty-acid--CoA ligase (ISO15), EC 6.2.1.3
   ATP + Coenzyme A + Fatty acid (Iso-C15:0) ⇌ AMP + fa3coa,Iso-C15:0 CoA Isopentadecanoyl-CoA + Diphosphate  (cytosol)
   Genes: Aeromonas_veronii_TH0426__.RAST.CDS.1825 or Aeromonas_veronii_TH0426__.RAST.CDS.1283 or Aeromonas_veronii_TH0426__.RAST.CDS.1599 or Aeromonas_veronii_TH0426__.RAST.CDS.4113

13. fatty-acid--CoA ligase (ISO16), EC 6.2.1.3
   ATP + Coenzyme A + Fatty acid (iso-C16:0) ⇌ AMP + fa6coa,Iso-C16:0 CoA Isohexadecanoyl-CoA + Diphosphate  (cytosol)
   Genes: Aeromonas_veronii_TH0426__.RAST.CDS.1825 or Aeromonas_veronii_TH0426__.RAST.CDS.1283 or Aeromonas_veronii_TH0426__.RAST.CDS.1599 or Aeromonas_veronii_TH0426__.RAST.CDS.4113

14. fatty-acid--CoA ligase (ISO17), EC 6.2.1.3
   ATP + Coenzyme A + Fatty acid (Iso-C17:0) ⇌ AMP + fa11coa, Iso-C17:0 CoA Isoheptadecanoyl-CoA + Diphosphate  (cytosol)
   Genes: Aeromonas_veronii_TH0426__.RAST.CDS.1599 or Aeromonas_veronii_TH0426__.RAST.CDS.4113 or Aeromonas_veronii_TH0426__.RAST.CDS.1283 or Aeromonas_veronii_TH0426__.RAST.CDS.1825

15. 3-hydroxyacyl-CoA dehydrogenase (acetoacetyl-CoA), EC 1.1.1.35
   Acetoacetyl-CoA + proton + Nicotinamide adenine dinucleotide - reduced ⇌ (S)-3-hydroxybutanoyl-CoA(4-) + Nicotinamide adenine dinucleotide  (cytosol)
   Genes: unknown gene and (Aeromonas_veronii_TH0426__.RAST.CDS.2009 or Aeromonas_veronii_TH0426__.RAST.CDS.173)

16. 3-hydroxyacyl-CoA dehydratase (3-hydroxybutanoyl-CoA), EC 4.2.1.17
   (S)-3-hydroxybutanoyl-CoA(4-) ⇌ crotonoyl-CoA(4-) + Water  (cytosol)
   Genes: Aeromonas_veronii_TH0426__.RAST.CDS.2176 or Aeromonas_veronii_TH0426__.RAST.CDS.173 or Aeromonas_veronii_TH0426__.RAST.CDS.2153 or Aeromonas_veronii_TH0426__.RAST.CDS.2009 or Aeromonas_veronii_TH0426__.RAST.CDS.869

17. 3-hydroxyacyl-CoA dehydrogenase (3-oxohexanoyl-CoA), EC 1.1.1.35
   3-Oxohexanoyl-CoA + proton + Nicotinamide adenine dinucleotide - reduced ⇌ (S)-3-Hydroxyhexanoyl-CoA + Nicotinamide adenine dinucleotide  (cytosol)
   Genes: (Aeromonas_veronii_TH0426__.RAST.CDS.2009 or Aeromonas_veronii_TH0426__.RAST.CDS.173) and unknown gene

18. 3-hydroxyacyl-CoA dehydrogenase (3-oxooctanoyl-CoA), EC 1.1.1.35
   3-Oxooctanoyl-CoA + proton + Nicotinamide adenine dinucleotide - reduced ⇌ (S)-3-Hydroxyoctanoyl-CoA + Nicotinamide adenine dinucleotide  (cytosol)
   Genes: unknown gene and (Aeromonas_veronii_TH0426__.RAST.CDS.2009 or Aeromonas_veronii_TH0426__.RAST.CDS.173)

19. 3-hydroxyacyl-CoA dehydratase (3-hydroxyoctanoyl-CoA), EC 4.2.1.17
   (S)-3-Hydroxyoctanoyl-CoA ⇌ Water + trans-Oct-2-enoyl-CoA  (cytosol)
   Genes: Aeromonas_veronii_TH0426__.RAST.CDS.2009 or Aeromonas_veronii_TH0426__.RAST.CDS.869 or Aeromonas_veronii_TH0426__.RAST.CDS.2176 or Aeromonas_veronii_TH0426__.RAST.CDS.2153 or Aeromonas_veronii_TH0426__.RAST.CDS.173

20. acyl-CoA dehydrogenase (octanoyl-CoA), reversed, EC 1.3.8.7, 1.3.8.8
   proton + Nicotinamide adenine dinucleotide - reduced + trans-Oct-2-enoyl-CoA → Nicotinamide adenine dinucleotide + Octanoyl-CoA (n-C8:0CoA)  (cytosol)
   Genes: Aeromonas_veronii_TH0426__.RAST.CDS.2777 or Aeromonas_veronii_TH0426__.RAST.CDS.2802

21. 3-hydroxyacyl-CoA dehydrogenase (3-oxodecanoyl-CoA), EC 1.1.1.35
   3-Oxodecanoyl-CoA + proton + Nicotinamide adenine dinucleotide - reduced ⇌ (S)-3-Hydroxydecanoyl-CoA + Nicotinamide adenine dinucleotide  (cytosol)
   Genes: (Aeromonas_veronii_TH0426__.RAST.CDS.173 or Aeromonas_veronii_TH0426__.RAST.CDS.2009) and unknown gene

22. 3-hydroxyacyl-CoA dehydratase (3-hydroxydecanoyl-CoA), EC 4.2.1.17
   (S)-3-Hydroxydecanoyl-CoA ⇌ trans-Dec-2-enoyl-CoA + Water  (cytosol)
   Genes: Aeromonas_veronii_TH0426__.RAST.CDS.2176 or Aeromonas_veronii_TH0426__.RAST.CDS.173 or Aeromonas_veronii_TH0426__.RAST.CDS.2153 or Aeromonas_veronii_TH0426__.RAST.CDS.2009 or Aeromonas_veronii_TH0426__.RAST.CDS.869

23. acyl-CoA dehydrogenase (decanoyl-CoA), reversed, EC 1.3.8.7, 1.3.8.8
   trans-Dec-2-enoyl-CoA + proton + Nicotinamide adenine dinucleotide - reduced → Decanoyl-CoA (n-C10:0CoA) + Nicotinamide adenine dinucleotide  (cytosol)
   Genes: Aeromonas_veronii_TH0426__.RAST.CDS.2777 or Aeromonas_veronii_TH0426__.RAST.CDS.2802

24. 3-hydroxyacyl-CoA dehydrogenase (3-oxododecanoyl-CoA), EC 1.1.1.35
   3-Oxododecanoyl-CoA + proton + Nicotinamide adenine dinucleotide - reduced ⇌ (S)-3-Hydroxydodecanoyl-CoA + Nicotinamide adenine dinucleotide  (cytosol)
   Genes: (Aeromonas_veronii_TH0426__.RAST.CDS.2009 or Aeromonas_veronii_TH0426__.RAST.CDS.173) and unknown gene

25. 3-hydroxyacyl-CoA dehydratase (3-hydroxydodecanoyl-CoA), EC 4.2.1.17
   (S)-3-Hydroxydodecanoyl-CoA ⇌ trans-Dodec-2-enoyl-CoA + Water  (cytosol)
   Genes: Aeromonas_veronii_TH0426__.RAST.CDS.869 or Aeromonas_veronii_TH0426__.RAST.CDS.2009 or Aeromonas_veronii_TH0426__.RAST.CDS.2153 or Aeromonas_veronii_TH0426__.RAST.CDS.173 or Aeromonas_veronii_TH0426__.RAST.CDS.2176

26. acyl-CoA dehydrogenase (dodecanoyl-CoA), reversed, EC 1.3.8.7, 1.3.8.8
   trans-Dodec-2-enoyl-CoA + proton + Nicotinamide adenine dinucleotide - reduced → Dodecanoyl-CoA (n-C12:0CoA) + Nicotinamide adenine dinucleotide  (cytosol)
   Genes: Aeromonas_veronii_TH0426__.RAST.CDS.2777 or Aeromonas_veronii_TH0426__.RAST.CDS.2802

27. 3-hydroxyacyl-CoA dehydrogenase (3-oxotetradecanoyl-CoA), EC 1.1.1.35
   3-Oxotetradecanoyl-CoA + proton + Nicotinamide adenine dinucleotide - reduced ⇌ (S)-3-Hydroxytetradecanoyl-CoA + Nicotinamide adenine dinucleotide  (cytosol)
   Genes: (Aeromonas_veronii_TH0426__.RAST.CDS.2009 or Aeromonas_veronii_TH0426__.RAST.CDS.173) and unknown gene

28. 3-hydroxyacyl-CoA dehydratase (3-hydroxytetradecanoyl-CoA), EC 4.2.1.17
   (S)-3-Hydroxytetradecanoyl-CoA ⇌ Water + trans-Tetradec-2-enoyl-CoA  (cytosol)
   Genes: Aeromonas_veronii_TH0426__.RAST.CDS.2009 or Aeromonas_veronii_TH0426__.RAST.CDS.869 or Aeromonas_veronii_TH0426__.RAST.CDS.2176 or Aeromonas_veronii_TH0426__.RAST.CDS.173 or Aeromonas_veronii_TH0426__.RAST.CDS.2153

29. acyl-CoA dehydrogenase (tetradecanoyl-CoA), reversed, EC 1.3.8.7, 1.3.8.8
   proton + Nicotinamide adenine dinucleotide - reduced + trans-Tetradec-2-enoyl-CoA → Nicotinamide adenine dinucleotide + Tetradecanoyl-CoA (n-C14:0CoA)  (cytosol)
   Genes: Aeromonas_veronii_TH0426__.RAST.CDS.2802 or Aeromonas_veronii_TH0426__.RAST.CDS.2777

30. 3-hydroxyacyl-CoA dehydrogenase (3-oxohexadecanoyl-CoA), EC 1.1.1.35
   3-oxopalmitoyl-CoA(4-) + proton + Nicotinamide adenine dinucleotide - reduced ⇌ (S)-3-Hydroxyhexadecanoyl-CoA + Nicotinamide adenine dinucleotide  (cytosol)
   Genes: unknown gene and (Aeromonas_veronii_TH0426__.RAST.CDS.173 or Aeromonas_veronii_TH0426__.RAST.CDS.2009)

31. 3-hydroxyacyl-CoA dehydratase (3-hydroxyhexadecanoyl-CoA), EC 4.2.1.17
   (S)-3-Hydroxyhexadecanoyl-CoA ⇌ Water + trans-Hexadec-2-enoyl-CoA  (cytosol)
   Genes: Aeromonas_veronii_TH0426__.RAST.CDS.2153 or Aeromonas_veronii_TH0426__.RAST.CDS.173 or Aeromonas_veronii_TH0426__.RAST.CDS.2176 or Aeromonas_veronii_TH0426__.RAST.CDS.869 or Aeromonas_veronii_TH0426__.RAST.CDS.2009

32. acyl-CoA dehydrogenase (hexadecanoyl-CoA), irreversible, EC 1.3.8.7, 1.3.8.8
   proton + trans-Hexadec-2-enoyl-CoA + Nicotinamide adenine dinucleotide - reduced → Nicotinamide adenine dinucleotide + Palmitoyl-CoA (n-C16:0CoA)  (cytosol)
   Genes: Aeromonas_veronii_TH0426__.RAST.CDS.2777 or Aeromonas_veronii_TH0426__.RAST.CDS.2802

33. 3-hydroxyadipyl-CoA dehydrogenase (NADH), EC 1.1.1.35
   (3S)-3-Hydroxyadipyl-CoA + Nicotinamide adenine dinucleotide → proton + Nicotinamide adenine dinucleotide - reduced + 3-Oxoadipyl-CoA  (cytosol)
   Genes: (Aeromonas_veronii_TH0426__.RAST.CDS.2009 or Aeromonas_veronii_TH0426__.RAST.CDS.173) and unknown gene

34. 10-methyl-3-hydroxy-dodecanoyl-ACP hydro-lyase, EC 4.2.1.59
   10-methyl-3-hydroxy-dodecanoyl-ACP → 10-methyl-trans-dodec-2-enoyl-ACP + Water  (cytosol)

35. 10-methyl-trans-dodec-2-enoyl-ACPNAD+ oxidoreductase (A-specific), EC 1.3.1.9
   10-methyl-trans-dodec-2-enoyl-ACP + proton + Nicotinamide adenine dinucleotide - reduced → 10-methyl-dodecanoyl-ACP + Nicotinamide adenine dinucleotide  (cytosol)

36. 10-methyl-dodecanoyl-ACPmalonyl-[acyl-carrier-protein] C-acyltransferase (decarboxylating), EC 2.3.1.41
   10-methyl-dodecanoyl-ACP + proton + Malonyl-[acyl-carrier protein] → 12-methyl-3-oxo-tetra-decanoyl-ACP + acyl carrier protein + Carbon dioxide  (cytosol)
   Genes: (Aeromonas_veronii_TH0426__.RAST.CDS.1969 or Aeromonas_veronii_TH0426__.RAST.CDS.3856 or Aeromonas_veronii_TH0426__.RAST.CDS.3536) and Aeromonas_veronii_TH0426__.RAST.CDS.1965

37. 12-methyl-3-oxo-tetra-decanoyl-ACPNADP+ oxidoreductase, EC 1.1.1.100
   12-methyl-3-oxo-tetra-decanoyl-ACP + proton + Nicotinamide adenine dinucleotide phosphate - reduced ⇌ 12-methyl-3-hydroxy-tetra-decanoyl-ACP + Nicotinamide adenine dinucleotide phosphate  (cytosol)
   Genes: Aeromonas_veronii_TH0426__.RAST.CDS.4106 or Aeromonas_veronii_TH0426__.RAST.CDS.3274 or Aeromonas_veronii_TH0426__.RAST.CDS.1939 or Aeromonas_veronii_TH0426__.RAST.CDS.1967 or Aeromonas_veronii_TH0426__.RAST.CDS.803

38. 12-methyl-3-hydroxy-tetra-decanoyl-ACP hydro-lyase, EC 4.2.1.59
   12-methyl-3-hydroxy-tetra-decanoyl-ACP → 12-methyl-trans-tetra-dec-2-enoyl-ACP + Water  (cytosol)

39. 12-methyl-trans-tetra-dec-2-enoyl-ACPNAD+ oxidoreductase (A-specific), EC 1.3.1.9
   12-methyl-trans-tetra-dec-2-enoyl-ACP + proton + Nicotinamide adenine dinucleotide - reduced → 12-methyl-tetra-decanoyl-ACP + Nicotinamide adenine dinucleotide  (cytosol)

40. 12-methyl-tetra-decanoyl-ACPmalonyl-[acyl-carrier-protein] C-acyltransferase (decarboxylating), EC 2.3.1.41
   12-methyl-tetra-decanoyl-ACP + proton + Malonyl-[acyl-carrier protein] → 14-methyl-3-oxo-hexa-decanoyl-ACP + acyl carrier protein + Carbon dioxide  (cytosol)
   Genes: (Aeromonas_veronii_TH0426__.RAST.CDS.1969 or Aeromonas_veronii_TH0426__.RAST.CDS.3536 or Aeromonas_veronii_TH0426__.RAST.CDS.3856) and Aeromonas_veronii_TH0426__.RAST.CDS.1965

41. 14-methyl-3-oxo-hexa-decanoyl-ACPNADP+ oxidoreductase, EC 1.1.1.100
   14-methyl-3-oxo-hexa-decanoyl-ACP + proton + Nicotinamide adenine dinucleotide phosphate - reduced ⇌ 14-methyl-3-hydroxy-hexa-decanoyl-ACP + Nicotinamide adenine dinucleotide phosphate  (cytosol)
   Genes: Aeromonas_veronii_TH0426__.RAST.CDS.803 or Aeromonas_veronii_TH0426__.RAST.CDS.1939 or Aeromonas_veronii_TH0426__.RAST.CDS.1967 or Aeromonas_veronii_TH0426__.RAST.CDS.4106 or Aeromonas_veronii_TH0426__.RAST.CDS.3274

42. 14-methyl-3-hydroxy-hexa-decanoyl-ACP hydro-lyase, EC 4.2.1.59
   14-methyl-3-hydroxy-hexa-decanoyl-ACP → 14-methyl-trans-hexa-dec-2-enoyl-ACP + Water  (cytosol)

43. 14-methyl-trans-hexa-dec-2-enoyl-ACPNAD+ oxidoreductase (A-specific), EC 1.3.1.9
   14-methyl-trans-hexa-dec-2-enoyl-ACP + proton + Nicotinamide adenine dinucleotide - reduced → 14-methyl-hexa-decanoyl-ACP + Nicotinamide adenine dinucleotide  (cytosol)

44. Fatty-acyl-ACP synthase (n-C14:0ACP), reversed
   acyl carrier protein + Carbon dioxide + Water + Myristoyl-ACP (n-C14:0ACP) + 2 Nicotinamide adenine dinucleotide phosphate → Dodecanoyl-ACP (n-C12:0ACP) + 3 proton + Malonyl-[acyl-carrier protein] + 2 Nicotinamide adenine dinucleotide phosphate - reduced  (cytosol)

45. 3-oxoacyl-[acyl-carrier-protein] synthase (n-C14:0), EC 2.3.1.41
   Dodecanoyl-ACP (n-C12:0ACP) + proton + Malonyl-[acyl-carrier protein] → 3-Oxotetradecanoyl-[acyl-carrier protein] + acyl carrier protein + Carbon dioxide  (cytosol)
   Genes: (Aeromonas_veronii_TH0426__.RAST.CDS.1965 and (Aeromonas_veronii_TH0426__.RAST.CDS.1969 or Aeromonas_veronii_TH0426__.RAST.CDS.3856 or Aeromonas_veronii_TH0426__.RAST.CDS.3536)) or Aeromonas_veronii_TH0426__.RAST.CDS.1715

46. 3-oxoacyl-[acyl-carrier-protein] reductase (n-C14:0), EC 1.1.1.100
   3-Oxotetradecanoyl-[acyl-carrier protein] + proton + Nicotinamide adenine dinucleotide phosphate - reduced ⇌ (R)-3-Hydroxytetradecanoyl-[acyl-carrier protein] + Nicotinamide adenine dinucleotide phosphate  (cytosol)
   Genes: Aeromonas_veronii_TH0426__.RAST.CDS.4106 or Aeromonas_veronii_TH0426__.RAST.CDS.3274 or Aeromonas_veronii_TH0426__.RAST.CDS.1939 or Aeromonas_veronii_TH0426__.RAST.CDS.1967 or Aeromonas_veronii_TH0426__.RAST.CDS.803

47. 3-oxoacyl-[acyl-carrier-protein] synthase (n-C10:0), EC 2.3.1.41
   proton + Malonyl-[acyl-carrier protein] + Octanoyl-ACP (n-C8:0ACP) → 3-Oxodecanoyl-[acyl-carrier protein] + acyl carrier protein + Carbon dioxide  (cytosol)
   Genes: ((Aeromonas_veronii_TH0426__.RAST.CDS.3856 or Aeromonas_veronii_TH0426__.RAST.CDS.3536 or Aeromonas_veronii_TH0426__.RAST.CDS.1969) and Aeromonas_veronii_TH0426__.RAST.CDS.1965) or Aeromonas_veronii_TH0426__.RAST.CDS.1715

48. 3-oxoacyl-[acyl-carrier-protein] reductase (n-C10:0), EC 1.1.1.100
   3-Oxodecanoyl-[acyl-carrier protein] + proton + Nicotinamide adenine dinucleotide phosphate - reduced ⇌ (R)-3-Hydroxydecanoyl-[acyl-carrier protein] + Nicotinamide adenine dinucleotide phosphate  (cytosol)
   Genes: Aeromonas_veronii_TH0426__.RAST.CDS.4106 or Aeromonas_veronii_TH0426__.RAST.CDS.3274 or Aeromonas_veronii_TH0426__.RAST.CDS.803 or Aeromonas_veronii_TH0426__.RAST.CDS.1939 or Aeromonas_veronii_TH0426__.RAST.CDS.1967

49. 10-methyl-undecanoyl-ACPmalonyl-[acyl-carrier-protein] C-acyltransferase (decarboxylating), EC 2.3.1.41
   10-methyl-undecanoyl-ACP + proton + Malonyl-[acyl-carrier protein] → 12-methyl-3-oxo-tridecanoyl-ACP + acyl carrier protein + Carbon dioxide  (cytosol)
   Genes: Aeromonas_veronii_TH0426__.RAST.CDS.1965 and (Aeromonas_veronii_TH0426__.RAST.CDS.1969 or Aeromonas_veronii_TH0426__.RAST.CDS.3536 or Aeromonas_veronii_TH0426__.RAST.CDS.3856)

50. 12-methyl-3-oxo-tridecanoyl-ACPNADP+ oxidoreductase, EC 1.1.1.100
   12-methyl-3-oxo-tridecanoyl-ACP + proton + Nicotinamide adenine dinucleotide phosphate - reduced ⇌ 12-methyl-3-hydroxy-tridecanoyl-ACP + Nicotinamide adenine dinucleotide phosphate  (cytosol)
   Genes: Aeromonas_veronii_TH0426__.RAST.CDS.803 or Aeromonas_veronii_TH0426__.RAST.CDS.1939 or Aeromonas_veronii_TH0426__.RAST.CDS.1967 or Aeromonas_veronii_TH0426__.RAST.CDS.3274 or Aeromonas_veronii_TH0426__.RAST.CDS.4106

51. 11-methyl-dodecanoyl-ACPmalonyl-[acyl-carrier-protein] C-acyltransferase (decarboxylating), EC 2.3.1.41
   11-methyl-dodecanoyl-ACP + proton + Malonyl-[acyl-carrier protein] → 13-methyl-3-oxo-tetra-decanoyl-ACP + acyl carrier protein + Carbon dioxide  (cytosol)
   Genes: (Aeromonas_veronii_TH0426__.RAST.CDS.3536 or Aeromonas_veronii_TH0426__.RAST.CDS.3856 or Aeromonas_veronii_TH0426__.RAST.CDS.1969) and Aeromonas_veronii_TH0426__.RAST.CDS.1965

52. 13-methyl-3-oxo-tetra-decanoyl-ACPNADP+ oxidoreductase, EC 1.1.1.100
   13-methyl-3-oxo-tetra-decanoyl-ACP + proton + Nicotinamide adenine dinucleotide phosphate - reduced ⇌ 13-methyl-3-hydroxy-tetra-decanoyl-ACP + Nicotinamide adenine dinucleotide phosphate  (cytosol)
   Genes: Aeromonas_veronii_TH0426__.RAST.CDS.803 or Aeromonas_veronii_TH0426__.RAST.CDS.1939 or Aeromonas_veronii_TH0426__.RAST.CDS.1967 or Aeromonas_veronii_TH0426__.RAST.CDS.4106 or Aeromonas_veronii_TH0426__.RAST.CDS.3274

53. 13-methyl-3-hydroxy-tetra-decanoyl-ACP hydro-lyase, EC 4.2.1.59
   13-methyl-3-hydroxy-tetra-decanoyl-ACP → 13-methyl-trans-tetra-dec-2-enoyl-ACP + Water  (cytosol)

54. 13-methyl-trans-tetra-dec-2-enoyl-ACPNAD+ oxidoreductase (A-specific), EC 1.3.1.9
   13-methyl-trans-tetra-dec-2-enoyl-ACP + proton + Nicotinamide adenine dinucleotide - reduced → 13-methyl-tetra-decanoyl-ACP + Nicotinamide adenine dinucleotide  (cytosol)

55. 13-methyl-tetra-decanoyl-ACPmalonyl-[acyl-carrier-protein] C-acyltransferase (decarboxylating), EC 2.3.1.41
   13-methyl-tetra-decanoyl-ACP + proton + Malonyl-[acyl-carrier protein] → 15-methyl-3-oxo-hexa-decanoyl-ACP + acyl carrier protein + Carbon dioxide  (cytosol)
   Genes: Aeromonas_veronii_TH0426__.RAST.CDS.1965 and (Aeromonas_veronii_TH0426__.RAST.CDS.3856 or Aeromonas_veronii_TH0426__.RAST.CDS.3536 or Aeromonas_veronii_TH0426__.RAST.CDS.1969)

56. 15-methyl-3-oxo-hexa-decanoyl-ACPNADP+ oxidoreductase, EC 1.1.1.100
   15-methyl-3-oxo-hexa-decanoyl-ACP + proton + Nicotinamide adenine dinucleotide phosphate - reduced ⇌ 15-methyl-3-hydroxy-hexa-decanoyl-ACP + Nicotinamide adenine dinucleotide phosphate  (cytosol)
   Genes: Aeromonas_veronii_TH0426__.RAST.CDS.1967 or Aeromonas_veronii_TH0426__.RAST.CDS.1939 or Aeromonas_veronii_TH0426__.RAST.CDS.803 or Aeromonas_veronii_TH0426__.RAST.CDS.4106 or Aeromonas_veronii_TH0426__.RAST.CDS.3274

57. 15-methyl-3-hydroxy-hexa-decanoyl-ACP hydro-lyase, EC 4.2.1.59
   15-methyl-3-hydroxy-hexa-decanoyl-ACP → 15-methyl-trans-hexa-dec-2-enoyl-ACP + Water  (cytosol)

58. 15-methyl-trans-hexa-dec-2-enoyl-ACPNAD+ oxidoreductase (A-specific), EC 1.3.1.9
   15-methyl-trans-hexa-dec-2-enoyl-ACP + proton + Nicotinamide adenine dinucleotide - reduced → 15-methyl-hexa-decanoyl-ACP + Nicotinamide adenine dinucleotide  (cytosol)